Galactose metabolism in Gelidibacter algens

Class: Carbohydrate metabolism. Proteins placed by automatic annotation (unreviewed entries).

Member: UDP-glucose--hexose-1-phosphate uridylyltransferase (EC 2.7.7.12). Genes: LX77_00619 (A0A327SKJ2)
  alpha-D-galactose 1-phosphate + UDP-alpha-D-glucose = alpha-D-glucose 1-phosphate + UDP-alpha-D-galactose [RHEA:13989]
Member: UDP-glucose 4-epimerase (EC 5.1.3.2). Genes: LX77_02528 (A0A1A7R1E4)
  UDP-alpha-D-glucose = UDP-alpha-D-galactose [RHEA:22168]
